A KEGG organism pathway
Organism: Robertmurraya phoenicis (Prokaryotes > Bacteria > Bacilli > Robertmurraya)
The steps and any description are KEGG's general ones. This genome's genes are matched to them by orthology.
Only part of this genome's gene assignments is listed here.

Reactions:
- Acetyl-CoA <=> Acetyl phosphate. Acetyl-CoA + Orthophosphate <=> CoA + Acetyl phosphate (R00230, EC 2.3.1.8). Catalysed by phosphate acetyltransferase: pta (AA0X71_01510).

The pathway described above: Taurine and hypotaurine metabolism - Robertmurraya phoenicis
KEGG pathway rpho00430
Class: Metabolism > Metabolism of other amino acids

Modules complete in this genome:
- Phosphate acetyltransferase-acetate kinase pathway, acetyl-CoA => acetate (M00579)
